# Phototransduction - Athene cunicularia (burrowing owl)
KEGG pathway acun04744
Organism: Athene cunicularia (burrowing owl) (Eukaryotes > Animals > Birds > Strigiformes)
Projected from a reference pathway through KEGG orthologs, so not all of it need apply to this organism.
Only part of this genome's gene assignments is listed here.
Class: Organismal Systems > Sensory system

## Interactions and regulation (reference wiring, genes placed by orthology)
- Calcium cation binds GUCA1B group (GUCA1B, GUCA1A, GUCA1C, 113489529 [GUCA1]).
- GUCA1B group inhibits GUCY2F.
- GUCY2F activates 3',5'-Cyclic GMP.
- Calcium cation binds CALM2 group (CALM2, CALM1, CALML4, 113489985 [CALM]).
- CALM2 group inhibits CNGA1/CNGB1.
- 3',5'-Cyclic GMP binds CNGA1/CNGB1.
- GRK7 inhibits RHO/113489022 [RHO] by phosphorylation.
- RHO/113489022 [RHO] activates GNB1/113484699 [GNAT1_2]/113484903 [GNAT1_2].
- GNB1/113484699 [GNAT1_2]/113484903 [GNAT1_2] activates PDE6B/PDE6G.
- SAG inhibits RHO/113489022 [RHO].
- RGS9 inhibits GNB1/113484699 [GNAT1_2]/113484903 [GNAT1_2].
- Magnesium cation binds GUCA1B group.
- GUCA1B group activates GUCY2F.
- RHO/113489022 [RHO] binds 11-cis-Retinal.
- Retinal binds RHO/113489022 [RHO].
- 3',5'-Cyclic GMP dissociates from CNGA1/CNGB1.

## Genes
- GRK7 (113483518): rhodopsin kinase [K00909; EC 2.7.11.14]
- CALM2 (113478482): calmodulin-2 [K02183]
- CALM1 (113480730): calmodulin-1 [K02183]
- CALML4 (113483879): calmodulin-like protein 4 [K02183]
- 113489985: calmodulin, striated muscle [K02183]
- RHO (113484675): rhodopsin [K04250]
- 113489022: rhodopsin [K04250]
- GNB1 (113487802): guanine nucleotide-binding protein G(I)/G(S)/G(T) subunit beta-1 [K04536]
- 113484699: guanine nucleotide-binding protein G(t) subunit alpha-1 [K04631]
- 113484903: guanine nucleotide-binding protein G(t) subunit alpha-1-like [K04631]
- CNGA1 (113479075): cyclic nucleotide gated channel alpha 1 [K04948]
- CNGB1 (113484392): cyclic nucleotide gated channel beta 1 [K04952]
- GUCA1B (113488875): guanylate cyclase activator 1 [K08328]
- GUCA1A (113488892): guanylate cyclase activator 1 [K08328]
- 113489529: guanylate cyclase activator 1 [K08328]
- GUCA1C (113489995): guanylate cyclase activator 1 [K08328]
- GUCY2F (113486895): retinal guanylyl cyclase 2 isoform X1 [K12322; EC 4.6.1.2]
- SLC24A1 (113483769): solute carrier family 24 (sodium/potassium/calcium exchanger), member 1 [K13749]
- PDE6B (113490023): rod cGMP-specific 3',5'-cyclic phosphodiesterase subunit beta [K13756; EC 3.1.4.35]
- PDE6G (113486899): retinal rod rhodopsin-sensitive cGMP 3',5'-cyclic phosphodiesterase subunit gamma [K13759]
- RGS9 (113486859): regulator of G-protein signaling 9 [K13765]
- SAG (113483714): S-arrestin [K19627]
